CDP-diacylglycerol biosynthesis in Kribbella caucasensis

Class: Phospholipid metabolism. Proteins placed by automatic annotation (unreviewed entries).

Sub-pathway: CDP-diacylglycerol from sn-glycerol 3-phosphate
Step 3 of 3: phosphatidate cytidylyltransferase (EC 2.7.7.41). Genes: EV643_12813 (A0A4V6PSR1)
  a 1,2-diacyl-sn-glycero-3-phosphate + CTP + H(+) = a CDP-1,2-diacyl-sn-glycerol + diphosphate [RHEA:16229]
